L-tryptophan biosynthesis in Sungouiella intermedia

Class: Amino-acid biosynthesis. Proteins placed by automatic annotation (unreviewed entries).

Sub-pathway: L-tryptophan from chorismate
Step 4 of 5: indole-3-glycerol-phosphate synthase (EC 4.1.1.48); anthranilate synthase (EC 4.1.3.27). Genes: SAMEA4029010_CIC11G00000004068 (A0A1L0GLT7)
  1-(2-carboxyphenylamino)-1-deoxy-D-ribulose 5-phosphate + H(+) = (1S,2R)-1-C-(indol-3-yl)glycerol 3-phosphate + CO2 + H2O [RHEA:23476]
  chorismate + L-glutamine = anthranilate + pyruvate + L-glutamate + H(+) [RHEA:21732]
Step 5 of 5: tryptophan synthase (EC 4.2.1.20). Genes: SAMEA4029010_CIC11G00000005252 (A0A1L0BH53)
  (1S,2R)-1-C-(indol-3-yl)glycerol 3-phosphate + L-serine = D-glyceraldehyde 3-phosphate + L-tryptophan + H2O [RHEA:10532]

Not placed at a step:
Other members. Genes: SAMEA4029010_CIC11G00000005097 (A0A1L0B8T5), SAMEA4029010_CIC11G00000002338 (A0A1L0DNG7)
